Glycerophospholipid metabolism - Borrelia puertoricensis
KEGG pathway bpur00564
Organism: Borrelia puertoricensis (Prokaryotes > Bacteria > Spirochaetota > Borrelia)
Derived from the reference map by orthology, which does not show that the pathway is active here.
Class: Metabolism > Lipid metabolism

## Reactions
  Phosphatidate => CDP-diacylglycerol. CTP + Phosphatidate <=> Diphosphate + CDP-diacylglycerol (R01799, EC 2.7.7.41). Catalysed by phosphatidate cytidylyltransferase: bpuSUM_000119.
  sn-Glycero-3-phosphocholine => sn-Glycerol 3-phosphate + Choline. sn-Glycero-3-phosphocholine + H2O <=> Choline + sn-Glycerol 3-phosphate (R01030, EC 3.1.4.46). Catalysed by glycerophosphoryl diester phosphodiesterase: glpQ (bpuSUM_000240).
  sn-Glycerol 3-phosphate <=> Glycerone phosphate. sn-Glycerol 3-phosphate + NAD+ <=> Glycerone phosphate + NADH + H+ (R00842, EC 1.1.1.94). Catalysed by glycerol-3-phosphate dehydrogenase (NAD(P)+): bpuSUM_000361.
  1-Acyl-sn-glycerol 3-phosphate => Phosphatidate. Phosphatidate + CoA <=> 1-Acyl-sn-glycerol 3-phosphate + Acyl-CoA (R02241, EC 2.3.1.51). Catalysed by 1-acyl-sn-glycerol-3-phosphate acyltransferase: bpuSUM_000039.
  sn-Glycerol 3-phosphate <=> Glycerone phosphate. sn-Glycerol 3-phosphate + NADP+ <=> Glycerone phosphate + NADPH + H+ (R00844, EC 1.1.1.94). Catalysed by glycerol-3-phosphate dehydrogenase (NAD(P)+): bpuSUM_000361.
  sn-Glycerol 3-phosphate <=> Glycerone phosphate. sn-Glycerol 3-phosphate + FAD <=> Glycerone phosphate + FADH2 (R00848, EC 1.1.5.3). Catalysed by glycerol-3-phosphate dehydrogenase: bpuSUM_000241.
  sn-Glycerol 3-phosphate => 1-Acyl-sn-glycerol 3-phosphate. sn-Glycerol 3-phosphate + Acyl-CoA <=> 1-Acyl-sn-glycerol 3-phosphate + CoA (R00851, EC 2.3.1.15). Catalysed by glycerol-3-phosphate O-acyltransferase: bpuSUM_000325.
  sn-Glycero-3-phosphoethanolamine => Ethanolamine + sn-Glycerol 3-phosphate. sn-Glycero-3-phosphoethanolamine + H2O <=> Ethanolamine + sn-Glycerol 3-phosphate (R01470, EC 3.1.4.46). Catalysed by glycerophosphoryl diester phosphodiesterase: glpQ.
  CDP-diacylglycerol => Phosphatidylglycerophosphate. CDP-diacylglycerol + sn-Glycerol 3-phosphate <=> CMP + Phosphatidylglycerophosphate (R01801, EC 2.7.8.5). Catalysed by CDP-diacylglycerol---glycerol-3-phosphate 3-phosphatidyltransferase: pgsA (bpuSUM_000727).
  CDP-diacylglycerol => Phosphatidylcholine. CDP-diacylglycerol + Choline <=> CMP + Phosphatidylcholine (R05794, EC 2.7.8.24). Catalysed by phosphatidylcholine synthase: bpuSUM_000247.
